# Protein homeostasis > ubiquitin-proteasome system > ubiquitin-fold protein conjugation > ubiquitin conjugation (ubiquitylation) > ubiquitin-ligase E3 activities > RBR-type E3 ligase activities > E3 ubiquitin ligase (ARA54)

Organism: Aquilegia oxysepala
Source: MapMan bin assignment (PLAZA 5.0)

Genes assigned to this bin (1):
- Aqoxy3G02374

Identifier: 19.2.2.1.4.4.2
Parent bin: Protein homeostasis > ubiquitin-proteasome system > ubiquitin-fold protein conjugation > ubiquitin conjugation (ubiquitylation) > ubiquitin-ligase E3 activities > RBR-type E3 ligase activities
